Organism: Malus domestica. Proteins placed by automatic annotation (unreviewed entries).

Sub-pathway: 2-amino-4-hydroxy-6-hydroxymethyl-7,8-dihydropteridine diphosphate from 7,8-dihydroneopterin triphosphate
Step 3 of 4: dihydroneopterin aldolase (EC 4.1.2.25). Genes: DVH24_019307 (A0A498I0I8), DVH24_005233 (A0A498IEA7)
  7,8-dihydroneopterin = 6-hydroxymethyl-7,8-dihydropterin + glycolaldehyde [RHEA:10540]

Sub-pathway: 4-aminobenzoate from chorismate
Step 1 of 2: aminodeoxychorismate synthase (EC 2.6.1.85). Genes: DVH24_023961 (A0A498JHI1), DVH24_023268 (A0A498KRQ0)
  chorismate + L-glutamine = 4-amino-4-deoxychorismate + L-glutamate [RHEA:11672]

Sub-pathway: 7,8-dihydrofolate from 2-amino-4-hydroxy-6-hydroxymethyl-7,8-dihydropteridine diphosphate and 4-aminobenzoate
Step 1 of 2: dihydropteroate synthase (EC 2.5.1.15); 2-amino-4-hydroxy-6-hydroxymethyldihydropteridine diphosphokinase (EC 2.7.6.3). Genes: DVH24_015686 (A0A498HL88)
  (7,8-dihydropterin-6-yl)methyl diphosphate + 4-aminobenzoate = 7,8-dihydropteroate + diphosphate [RHEA:19949]
  6-hydroxymethyl-7,8-dihydropterin + ATP = (7,8-dihydropterin-6-yl)methyl diphosphate + AMP + H(+) [RHEA:11412]

Sub-pathway: 5,6,7,8-tetrahydrofolate from 7,8-dihydrofolate
Step 1 of 1: dihydrofolate reductase (EC 1.5.1.3); thymidylate synthase (EC 2.1.1.45). Genes: DVH24_042401 (A0A498IYN3), DVH24_021433 (A0A498K321)
  (6S)-5,6,7,8-tetrahydrofolate + NADP(+) = 7,8-dihydrofolate + NADPH + H(+) [RHEA:15009]
  dUMP + (6R)-5,10-methylene-5,6,7,8-tetrahydrofolate = 7,8-dihydrofolate + dTMP [RHEA:12104]

Not placed at a step:
Other members. Genes: DVH24_035622 (A0A498JT02)

Pathway: tetrahydrofolate biosynthesis (cofactor biosynthesis) in Malus domestica.
